Metabolic network rhea_CENSY of Cenarchaeum symbiosum (strain A): one group of reactions.

- sn-glycerol-1-phosphate dehydrogenase: NADP(+) + sn-glycerol 1-phosphate <=> NADPH + H(+) + dihydroxyacetone phosphate [generic compartment 1]. Genes: CENSYa_1547
- ketol-acid reductoisomerase (NADP(+)): (2R,3R)-2,3-dihydroxy-3-methylpentanoate + NADP(+) <=> NADPH + H(+) + (S)-2-ethyl-2-hydroxy-3-oxobutanoate [generic compartment 1]. Genes: CENSYa_1385
- ketol-acid reductoisomerase (NADP(+)): (2S)-2-acetolactate + NADPH + H(+) <=> NADP(+) + (2R)-2,3-dihydroxy-3-methylbutanoate [generic compartment 1]. Genes: CENSYa_1385
- sn-glycerol-1-phosphate dehydrogenase: NADH + H(+) + dihydroxyacetone phosphate <=> NAD(+) + sn-glycerol 1-phosphate [generic compartment 1]. Genes: CENSYa_1547

Group: Oxidoreductases: acting on the CH-OH group of donors (EC 1.1)
